Clusters of the STRING functional association network
Organism: Equus caballus
Each line gives the genes, then the name.

POMGNT2, POMT2, POMGNT1, POMT1, B3GALNT2 -> Glycosyltransferase 39-like, and GNT-I family
GPC6, HPSE2, CHPF, BANP, HS3ST6, HS6ST1, B3GALT6, CHSY3, HS2ST1, GPC4, C2orf72, B3GAT1, CSPG4, CHSY1, B3GAT3, CCSER2, SDC1, GLCE, CSGALNACT2, USP53, ARMH4, CHST10, SLC35B2, EXTL3, NDST2, GHITM, GPC5, DSE, CHST15, B3GAT2, EXT1, HPSE, HS3ST3A1, HS3ST3B1, BSDC1, TSACC, EXTL1, SDC4, CHST7, SDC3, XYLT2, HAPLN2, B4GALT7, NDST4, EXTL2, XYLT1, CHST11, SDC2, SULF2, CHST13, CSGALNACT1, NOTUM, LOC111767615, UST, GPC1, NDST1, HS6ST2, EXT2 -> Proteoglycan biosynthetic process, and HS-GAG biosynthesis
GPC6, HPSE2, CHPF, HS3ST6, HS6ST1, B3GALT6, CHSY3, HS2ST1, GPC4, C2orf72, B3GAT1, CSPG4, CHSY1, B3GAT3, SDC1, GLCE, CSGALNACT2, USP53, ARMH4, CHST10, SLC35B2, EXTL3, NDST2, GPC5, DSE, CHST15, B3GAT2, EXT1, HPSE, HS3ST3A1, HS3ST3B1, TSACC, EXTL1, SDC4, CHST7, SDC3, XYLT2, HAPLN2, B4GALT7, NDST4, EXTL2, XYLT1, CHST11, SDC2, SULF2, CHST13, CSGALNACT1, NOTUM, LOC111767615, GPC1, NDST1, HS6ST2, EXT2 -> Proteoglycan biosynthetic process, and Heparan sulfate
GPC6, HPSE2, CHPF, HS6ST1, B3GALT6, CHSY3, HS2ST1, GPC4, C2orf72, B3GAT1, CSPG4, CHSY1, B3GAT3, SDC1, GLCE, CSGALNACT2, USP53, CHST10, SLC35B2, EXTL3, NDST2, GPC5, DSE, CHST15, B3GAT2, EXT1, HPSE, EXTL1, SDC4, CHST7, SDC3, XYLT2, HAPLN2, B4GALT7, NDST4, EXTL2, XYLT1, CHST11, SDC2, SULF2, CHST13, CSGALNACT1, NOTUM, GPC1, NDST1, HS6ST2, EXT2 -> Proteoglycan biosynthetic process, and Heparan sulfate
GPC6, HPSE2, CHPF, HS6ST1, B3GALT6, CHSY3, HS2ST1, GPC4, CHSY1, B3GAT3, SDC1, GLCE, CSGALNACT2, SLC35B2, EXTL3, NDST2, GPC5, DSE, EXT1, HPSE, EXTL1, SDC4, SDC3, XYLT2, B4GALT7, NDST4, EXTL2, XYLT1, SDC2, SULF2, CSGALNACT1, NOTUM, GPC1, NDST1, HS6ST2, EXT2 -> Heparan sulfate proteoglycan metabolic process, and Heparan sulfate
CHPF, HS6ST1, B3GALT6, CHSY3, HS2ST1, GPC4, CHSY1, B3GAT3, GLCE, CSGALNACT2, SLC35B2, EXTL3, NDST2, DSE, EXT1, EXTL1, SDC3, XYLT2, B4GALT7, NDST4, EXTL2, XYLT1, SULF2, CSGALNACT1, NDST1, HS6ST2, EXT2 -> Glycosaminoglycan biosynthesis - heparan sulfate / heparin, and glucuronosyl-N-acetylgalactosaminyl-proteoglycan 4-beta-N-acetylgalactosaminyltransferase activity
HS6ST1, HS2ST1, GPC4, GLCE, SLC35B2, EXTL3, NDST2, EXT1, EXTL1, SDC3, XYLT2, B4GALT7, NDST4, EXTL2, XYLT1, SULF2, NDST1, HS6ST2, EXT2 -> Heparan sulfate proteoglycan biosynthetic process, and Glycosyl transferase 64 domain
HS6ST1, HS2ST1, GLCE, SLC35B2, EXTL3, NDST2, EXT1, EXTL1, NDST4, EXTL2, NDST1, EXT2 -> Heparan sulfate proteoglycan biosynthetic process, polysaccharide chain biosynthetic process, and Glycosyl transferase 64 domain
HS6ST1, HS2ST1, SLC35B2, EXT1, NDST1, EXT2 -> Heparan sulfate proteoglycan biosynthetic process, polysaccharide chain biosynthetic process, and 3-phosphoadenosine 5-phosphosulfate transport
KDM1B, BAP1, MBD5, FOXK2, ASXL2 -> PR-DUB complex, and Methyl-CpG-binding domain protein 5/6
CHPF, CHSY3, CHSY1, B3GAT3, CSGALNACT2, CSGALNACT1 -> glucuronosyl-N-acetylgalactosaminyl-proteoglycan 4-beta-N-acetylgalactosaminyltransferase activity
HPSE2, SDC1, HPSE, SDC4, SDC2, GPC1 -> Syndecan, and Glycoside hydrolase, family 79
CSPG4, USP53, CHST15, CHST7, HAPLN2, CHST11, CHST13 -> Mixed, incl. Chondroitin sulfotransferase activity, and Ubiquitin carboxyl-terminal hydrolase
HS3ST6, ARMH4, HS3ST3A1, HS3ST3B1, TSACC, LOC111767615 -> Heparan sulfate sulfotransferase, and Chaperone binding
BANP, CCSER2, GHITM, BSDC1, UST -> Mixed, incl. Heparan sulphate 2-O-sulfotransferase, and Serine-rich coiled-coil domain-containing protein
MYADM, PTPRH, SLC13A1, NDST3, PPP4R4, OLFM3, ARFGEF3, GPR6, LRRTM4, CCDC167 -> Mixed, incl. Protein localization to plasma membrane raft, and Epidermal growth factor receptor, juxtamembrane domain
MYADM, PTPRH, NDST3, PPP4R4, GPR6 -> Mixed, incl. Protein localization to plasma membrane raft, and Epidermal growth factor receptor, juxtamembrane domain
CDK2AP1, ING1, F6SB83_HORSE, SAP30, SINHCAF, BRMS1, GATAD2B, GATAD2A, BRMS1L, HDAC2, ING2, MBD3, ARID4B, ARID4A, CDK2AP2, GATAD1, MBD2, CHD4, HMG20A, RCOR2, CHD5, ENSECAP00000023277, KDM5A, MORF4L1, SIN3B, RCOR1, PHF21A, HMG20B, LOC100063717, GSE1, PHF12, KDM1A, MTA3, MTA1, CHD3, PHF21B, SUDS3 -> HDACs deacetylate histones, and Sin3 complex
HS6ST3, APOLD1, GPR158, WDR64, ECE2, GPRC5D, CHST6, GPR156, TTLL7, ATE1, GPR18, MAGEB3 -> Mixed, incl. GPCR family 3, C-terminal, and Protein arginylation
APOLD1, GPR158, GPRC5D, GPR156, ATE1, GPR18 -> Mixed, incl. Protein arginylation, and G-protein coupled receptor 158/179
CDK2AP1, F6SB83_HORSE, GATAD2B, GATAD2A, HDAC2, MBD3, CDK2AP2, MBD2, CHD4, HMG20A, RCOR2, CHD5, RCOR1, PHF21A, HMG20B, LOC100063717, GSE1, KDM1A, MTA3, MTA1, CHD3, PHF21B -> Mixed, incl. NuRD complex, and Methyl-CpG binding protein 2/3, C-terminal domain
HS6ST3, WDR64, CHST6, TTLL7, MAGEB3 -> Mixed, incl. Heparan sulfate 6-O-sulfotransferase activity, and Keratan sulfate metabolic process
DUSP11, DACT3, C2CD4D, C1QL1, ENOSF1, HMX1, TMEM240, TMEM238, PRR33, ENSECAP00000038890, ENSECAP00000050659, ENSECAP00000050757 -> Mixed, incl. Heparan sulfate sulfotransferase activity, and TMEM238 protein
DUSP11, DACT3, C2CD4D, C1QL1, ENOSF1, PRR33 -> Mixed, incl. Polynucleotide 5 dephosphorylation, and C2 calcium-dependent domain-containing protein 4C/4D
HMX1, TMEM240, TMEM238, ENSECAP00000038890, ENSECAP00000050659, ENSECAP00000050757 -> TMEM238 protein, and Heparan sulfate sulfotransferase activity
LOC100072662, G0S2, LOC100147487, PMP2, SBK1, RIOK3, F6YK76_HORSE, LOC111775638, CREG2, ZNF572, TM2D2, KLF10, ZNF19, PITPNA, NRIP2, CCNYL1, CCNL2, NHLRC2, MROH1, F7AUU7_HORSE, PSTPIP2, TLCD4, PLCXD3, SBK3, CCDC142, CYP4X1, LOC100068519, IGDCC3, RAVER1, STARD6, TRPC4AP, LEMD3, MFGE8, HSF2BP, TMEM40, ADAMTS9, PRTFDC1, SH3TC2, LOC100068228, MSRB3, GRHL1, OSGIN1, CLASRP, NOCT, TANC1, RGS7BP, TNFAIP8L1, PPP1R14C, ARHGAP25, H1-3, SMIM3, SLC6A9, ZNF333, LOC100067223, SFXN3, SREK1IP1, CIRBP -> Mostly uncharacterized, incl. START-like domain superfamily, and Cyclin
GATAD2B, GATAD2A, HDAC2, MBD3, MBD2, CHD4, CHD5, MTA3, MTA1, CHD3 -> NuRD complex
G0S2, PMP2, CREG2, ZNF572, KLF10, ZNF19, NRIP2, CCNYL1, MROH1, PSTPIP2, TLCD4, CYP4X1, IGDCC3, RAVER1, STARD6, LEMD3, MFGE8, HSF2BP, TMEM40, ADAMTS9, PRTFDC1, SH3TC2, MSRB3, GRHL1, OSGIN1, NOCT, TNFAIP8L1, PPP1R14C, H1-3, SMIM3, SLC6A9, ZNF333, SFXN3, SREK1IP1 -> Mostly uncharacterized, incl. GON domain, and OKL38 family
G0S2, KLF10, NRIP2, CCNYL1, MROH1, PSTPIP2, TLCD4, CYP4X1, IGDCC3, RAVER1, STARD6, HSF2BP, TMEM40, PRTFDC1, GRHL1, OSGIN1, NOCT, TNFAIP8L1, PPP1R14C, H1-3, SMIM3, SLC6A9, ZNF333 -> Mostly uncharacterized, incl. OKL38 family, and Guanine salvage
G0S2, NRIP2, CCNYL1, MROH1, PSTPIP2, TLCD4, CYP4X1, IGDCC3, STARD6, HSF2BP, GRHL1, OSGIN1, NOCT, H1-3, SMIM3, SLC6A9, ZNF333 -> Mostly uncharacterized, incl. OKL38 family, and StAR-related lipid transfer protein 5/6
NRIP2, MROH1, PSTPIP2, TLCD4, GRHL1, NOCT, H1-3, SMIM3, SLC6A9, ZNF333 -> Mixed, incl. HEAT repeat, and CP2 transcription factor
NRIP2, MROH1, PSTPIP2, H1-3, SLC6A9 -> Mixed, incl. HEAT repeat, and Linker histone H1/H5
G0S2, CCNYL1, CYP4X1, IGDCC3, STARD6, HSF2BP, OSGIN1 -> Mixed, incl. OKL38 family, and StAR-related lipid transfer protein 5/6
KLF10, TMEM40, PRTFDC1, TNFAIP8L1, PPP1R14C -> Mixed, incl. Guanine salvage, and Intestinal lipid absorption
GATAD2B, GATAD2A, MTA3, MTA1, CHD3 -> GATA zinc finger, and MTA R1 domain
PMP2, CREG2, ZNF572, ZNF19, LEMD3, MFGE8, ADAMTS9, SH3TC2, MSRB3, SFXN3, SREK1IP1 -> Mostly uncharacterized, incl. GON domain, and Man1/Src1, C-terminal
CREG2, ZNF572, SH3TC2, SFXN3, SREK1IP1 -> Mixed, incl. Pyridoxamine 5-phosphate oxidase, and SH3 domain and tetratricopeptide repeat-containing protein SH3TC1/SH3TC2
LOC100072662, LOC100147487, SBK1, RIOK3, F6YK76_HORSE, LOC111775638, TM2D2, PITPNA, CCNL2, NHLRC2, F7AUU7_HORSE, PLCXD3, SBK3, CCDC142, LOC100068519, TRPC4AP, LOC100068228, CLASRP, TANC1, RGS7BP, ARHGAP25, LOC100067223, CIRBP -> Mostly uncharacterized, incl. RIO-like kinase, and RGS7BP/RGS9BP family
SBK1, RIOK3, TM2D2, PITPNA, CCNL2, NHLRC2, PLCXD3, TRPC4AP, CLASRP, TANC1, RGS7BP, ARHGAP25, CIRBP -> Mostly uncharacterized, incl. RIO-like kinase, and RGS7BP/RGS9BP family
SBK1, RIOK3, TANC1, RGS7BP, CIRBP -> Mixed, incl. RIO-like kinase, and RGS7BP/RGS9BP family
